Pathway: Ubiquinone and other terpenoid-quinone biosynthesis - Acidipropionibacterium virtanenii
KEGG pathway acij00130
Organism: Acidipropionibacterium virtanenii (Prokaryotes > Bacteria > Actinomycetota > Acidipropionibacterium)
The steps and any description are KEGG's general ones. This genome's genes are matched to them by orthology.
Class: Metabolism > Metabolism of cofactors and vitamins

Ubiquinone (UQ), also called coenzyme Q, and plastoquinone (PQ) are electron carriers in oxidative phosphorylation and photosynthesis, respectively. The quinoid nucleus of ubiquinone is derived from the shikimate pathway; 4-hydroxybenzoate is directly formed from chorismate in bacteria, while it can be formed from either chorismate or tyrosine in yeast. The following biosynthesis of terpenoid moiety involves reactions of prenylation, decarboxylation, and three hydroxylations alternating with three methylations. The order of these reactions are somewhat different between bacteria and yeast. Phylloquinone (vitamin K1), menaquinone (vitamin K2), and tocopherol (vitamin E) are fat-soluble vitamins. Phylloquinone is a compound present in all photosynthetic plants serving as a cofactor for photosystem I-mediated electron transport. Menaquinone is an obligatory component of the electron-transfer pathway in bacteria.

Menaquinone biosynthesis, chorismate (+ polyprenyl-PP) => menaquinol (module M00116, partly present):
1) Chorismate <=> Isochorismate (R01717, EC 5.4.4.2). Catalysed by menaquinone-specific isochorismate synthase: entC (JS278_01941), menF (JS278_00883).
2) Isochorismate => 2-Succinyl-5-enolpyruvyl-6-hydroxy-3-cyclohexene-1-carboxylate. Isochorismate + 2-Oxoglutarate <=> 2-Succinyl-5-enolpyruvyl-6-hydroxy-3-cyclohexene-1-carboxylate + CO2 (R08165, EC 2.2.1.9). Catalysed by 2-succinyl-5-enolpyruvyl-6-hydroxy-3-cyclohexene-1-carboxylate synthase: menD (JS278_01942).
3) 2-Succinyl-5-enolpyruvyl-6-hydroxy-3-cyclohexene-1-carboxylate => (1R,6R)-6-Hydroxy-2-succinylcyclohexa-2,4-diene-1-carboxylate. Reaction R08166. No gene is listed for this step.
4) (1R,6R)-6-Hydroxy-2-succinylcyclohexa-2,4-diene-1-carboxylate => 2-Succinylbenzoate. 2-Succinylbenzoate + H2O <=> (1R,6R)-6-Hydroxy-2-succinylcyclohexa-2,4-diene-1-carboxylate (R04031, EC 4.2.1.113). Catalysed by o-succinylbenzoate synthase: menC (JS278_01943).
5) 2-Succinylbenzoate => 2-Succinylbenzoyl-CoA. ATP + 2-Succinylbenzoate + CoA <=> AMP + Diphosphate + 2-Succinylbenzoyl-CoA (R04030, EC 6.2.1.26). Catalysed by o-succinylbenzoate---CoA ligase: menE (JS278_01940).
6) 2-Succinylbenzoyl-CoA <=> 1,4-Dihydroxy-2-naphthoyl-CoA. 2-Succinylbenzoyl-CoA <=> 1,4-Dihydroxy-2-naphthoyl-CoA + H2O (R07263, EC 4.1.3.36). Catalysed by naphthoate synthase: menB (JS278_01939).
7) 1,4-Dihydroxy-2-naphthoyl-CoA => 1,4-Dihydroxy-2-naphthoate. Reaction R07262. No gene is listed for this step.
8) 1,4-Dihydroxy-2-naphthoate + all-trans-Polyprenyl diphosphate => Demethylmenaquinol. all-trans-Polyprenyl diphosphate + 1,4-Dihydroxy-2-naphthoate <=> Demethylmenaquinol + Diphosphate + CO2 (R10757, EC 2.5.1.74). Catalysed by 1,4-dihydroxy-2-naphthoate polyprenyltransferase: menA (JS278_00874).
9) Demethylmenaquinol => Menaquinol. Demethylmenaquinol + S-Adenosyl-L-methionine <=> Menaquinol + S-Adenosyl-L-homocysteine (R09736, EC 2.1.1.163). Catalysed by demethylmenaquinone methyltransferase / 2-methoxy-6-polyprenyl-1,4-benzoquinol methylase: menG_1 (JS278_00878).

Further reactions:
* 2-Methoxy-6-all-trans-polyprenyl-1,4-benzoquinol => 5-Methoxy-2-methyl-3-(all-trans-polyprenyl)benzene-1,4-diol. S-Adenosyl-L-methionine + 2-Methoxy-6-all-trans-polyprenyl-1,4-benzoquinol <=> S-Adenosyl-L-homocysteine + 5-Methoxy-2-methyl-3-(all-trans-polyprenyl)benzene-1,4-diol (R09737, EC 2.1.1.201). Catalysed by demethylmenaquinone methyltransferase / 2-methoxy-6-polyprenyl-1,4-benzoquinol methylase: menG_1.
* Phylloquinone => Phylloquinol. Phylloquinone + NADH + H+ <=> Phylloquinol + NAD+ (R03816, EC 1.6.5.2). Catalysed by NAD(P)H dehydrogenase (quinone): qorB (JS278_02571).
* Menaquinone => Menaquinol. Menaquinone + H+ + NADH <=> Menaquinol + NAD+ (R02964, EC 1.6.5.2). Catalysed by NAD(P)H dehydrogenase (quinone): qorB.
* 2-Polyprenyl-6-methoxy-1,4-benzoquinone + S-Adenosyl-L-methionine <=> 2-Polyprenyl-3-methyl-6-methoxy-1,4-benzoquinone + S-Adenosyl-L-homocysteine (R08774). Catalysed by demethylmenaquinone methyltransferase / 2-methoxy-6-polyprenyl-1,4-benzoquinol methylase: menG_1.

Compounds on the reference map, across all species:
L-Tyrosine; 4-Hydroxybenzoate; p-Coumaroyl-CoA; Chorismate; Geranyl diphosphate; Geranylgeranyl diphosphate; Ubiquinol; trans-Cinnamate; Homogentisate; 4-Coumarate; Menaquinone; Isochorismate; 3-(4-Hydroxyphenyl)pyruvate; Phylloquinone; alpha-Tocopherol; gamma-Tocopherol; 2-Succinylbenzoate; 4-Hydroxybenzoyl-CoA; 2-Succinylbenzoyl-CoA; Phylloquinol; 1,4-Dihydroxy-2-naphthoate; (R)-3-(4-Hydroxyphenyl)lactate; 4-(beta-D-Glucosyloxy)benzoate; all-trans-Nonaprenyl diphosphate; Phytyl diphosphate; 2-Polyprenylphenol; (1R,6R)-6-Hydroxy-2-succinylcyclohexa-2,4-diene-1-carboxylate; Menaquinol; all-trans-Polyprenyl diphosphate; 4-Hydroxy-3-polyprenylbenzoate; Vitamin K1 epoxide; Spirodilactone; Geranylhydroquinone; 2-Phytyl-1,4-naphthoquinone; delta-Tocopherol; beta-Tocopherol; alpha-Tocotrienol; beta-Tocotrienol; gamma-Tocotrienol; delta-Tocotrienol; 1,4-Dihydroxy-2-naphthoyl-CoA; 2-Methyl-6-phytylquinol; 2,3-Dimethyl-5-phytylquinol; 2-Succinyl-5-enolpyruvyl-6-hydroxy-3-cyclohexene-1-carboxylate; Plastoquinol-9; Futalosine; Dehypoxanthine futalosine; Cyclic dehypoxanthine futalosine; 1,4-Dihydroxy-6-naphthoate; Shikonin; 2-Polyprenyl-6-hydroxyphenol; 2-Polyprenyl-6-methoxyphenol; 3,4-Dihydroxy-5-polyprenylbenzoate; 3-Methoxy-4-hydroxy-5-polyprenylbenzoate; 2-Methyl-6-solanyl-1,4-benzoquinol; Geranyl-hydroxybenzoate; 3''-Hydroxy-geranylhydroquinone; Deoxyshikonin; Dihydroechinofuran; Dihydroshikonofuran; Demethylmenaquinol; 2-Methoxy-6-all-trans-polyprenyl-1,4-benzoquinol; 5-Methoxy-2-methyl-3-(all-trans-polyprenyl)benzene-1,4-diol; 2,3-Epoxymenaquinone; 6-Geranylgeranyl-2-methylbenzene-1,4-diol; 6-Geranylgeranyl-2,3-dimethylbenzene-1,4-diol; 3-[(1-Carboxyvinyl)oxy]benzoate; 6-Amino-6-deoxyfutalosine; Demethylphylloquinol; 3-Demethylubiquinol; 2-Carboxy-1,4-naphthoquinone

Related pathways:
* Oxidative phosphorylation; Phenylalanine, tyrosine and tryptophan biosynthesis; Terpenoid backbone biosynthesis
